CDP-diacylglycerol biosynthesis in Streptomyces calvus

Class: Phospholipid metabolism. Proteins placed by automatic annotation (unreviewed entries).

Sub-pathway: CDP-diacylglycerol from sn-glycerol 3-phosphate
Step 3 of 3: phosphatidate cytidylyltransferase (EC 2.7.7.41). Genes: CD934_08840 (A0A514JN83)
  a 1,2-diacyl-sn-glycero-3-phosphate + CTP + H(+) = a CDP-1,2-diacyl-sn-glycerol + diphosphate [RHEA:16229]
